4 hydroxyphenylacetate catabolism in Roseivivax jejudonensis CECT 8625
Subsystem of EMBL GEMs Roseivivax jejudonensis CECT 8625, a genome-scale metabolic model of Roseivivax jejudonensis CECT 8625. It holds 5 reactions and 2 genes.
The model file names no subsystems; reactions are grouped by the subsystem or pathway that their identifiers have in BiGG, VMH, KEGG or MetaCyc, so a group may be only a fragment of its pathway.

reaction | equation | compartment | EC | gene rule | PMID
4HOXPACMOF: 4 hydroxyphenylacetate 3 monooxygenase FADH2 | FADH2 + O2 + 4-Hydroxyphenylacetate -> FAD + H2O + 3-4-Dihydroxyphenylacetate | cytosol | 1.14.14.9 | WP_085790745.1 | -
DHPDO: 3 4 dihydroxyphenylacetate 2 3 dioxygenase | O2 + 3-4-Dihydroxyphenylacetate -> H+ + 2-Hydroxy-5-carboxymethylmuconate-Semialdehyde | cytosol | 1.13.11.15 | - | -
OPTCCL: 5 carboxy 2 oxohept 3 enedioate decarboxylation | H+ + 5-Carboxy-2-oxohept-3-enedioate -> CO2 + 2-Hydroxyhepta-2-4-dienedioate | cytosol | - | WP_085791870.1 | -
2HH24DDH: 2hh24dd hydratase | H2O + 2-Hydroxyhepta-2-4-dienedioate -> 4-Hydroxy-2-ketopimelate | cytosol | - | - | -
4H2KPILY: 4h2kpi Lyase | 4-Hydroxy-2-ketopimelate -> Pyruvate + Succinic semialdehyde | cytosol | 4.1.2.52 | - | -